EMBL GEMs Bacillus weihaiensis Alg07: Transport
Organism: Bacillus weihaiensis Alg07
85 reactions and 93 genes.
The model file names no subsystems; reactions are grouped by the subsystem or pathway that their identifiers have in BiGG, VMH, KEGG or MetaCyc, so a group may be only a fragment of its pathway.

- H+ [extracellular space] + 2-Phosphoglycolate [extracellular space] <-> 2-Phosphoglycolate [cytosol] + H+ [cytosol]. 2 Phosphoglycolate transport inout via proton symport, no gene assigned.
- 3'-AMP [extracellular space] + H+ [extracellular space] <-> H+ [cytosol] + 3'-AMP [cytosol]. 3  AMP transport inout via proton symport, no gene assigned.
- 3'-cmp [extracellular space] + H+ [extracellular space] <-> H+ [cytosol] + 3'-cmp [cytosol]. 3  CMP transport in via proton symport, no gene assigned.
- 3'-GMP [extracellular space] + H+ [extracellular space] <-> H+ [cytosol] + 3'-GMP [cytosol]. Guanosine 3  phsophate transport inout via proton symport, no gene assigned.
- 3'-UMP [extracellular space] + H+ [extracellular space] <-> H+ [cytosol] + 3'-UMP [cytosol]. 3  UMP transport in via proton symport, no gene assigned.
- L Arabinitol [extracellular space] <-> L Arabinitol [cytosol]. L arabinitol transport via passive diffusion, no gene assigned.
- N-Acetyl-D-mannosamine [extracellular space] + H+ [extracellular space] -> N-Acetyl-D-mannosamine [cytosol] + H+ [cytosol]. N acetyl D mannosamine proton symport, no gene assigned.
- ATP [cytosol] + H2O [cytosol] + R Acetoin [extracellular space] -> ADP [cytosol] + H+ [cytosol] + Phosphate [cytosol] + R Acetoin [cytosol]. Acetoin transport via ABC system, no gene assigned.
- Putrescine [cytosol] + Agmatine [periplasm] <-> Agmatine [cytosol] + Putrescine [periplasm]. Agmatine/putrescine antiporter (periplasm), encoded by WP_083584443.1.
- ATP [cytosol] + H2O [cytosol] + L-Arabinose [extracellular space] -> ADP [cytosol] + L-Arabinose [cytosol] + H+ [cytosol] + Phosphate [cytosol]. L-arabinose transport via ABC system (EC 3.6.3.17), encoded by WP_072580974.1 and WP_072580975.1 and WP_072581843.1.
- ATP [cytosol] + Calcium [cytosol] + H2O [cytosol] -> ADP [cytosol] + H+ [cytosol] + Phosphate [cytosol] + Calcium [extracellular space]. Calcium efflux  via ABC system (EC 3.6.3, 3.6.3.8), encoded by WP_072580099.1.
- Calcium [cytosol] + H+ [extracellular space] <-> H+ [cytosol] + Calcium [extracellular space]. Calcium transport inout via proton antiporter, encoded by WP_099092787.1.
- ATP [cytosol] + Cadmium [cytosol] + H2O [cytosol] -> ADP [cytosol] + H+ [cytosol] + Phosphate [cytosol] + Cadmium [extracellular space]. Cadmium transport out via ABC system (EC 3.6.3.46), encoded by WP_072579657.1 or WP_072580320.1.
- ATP [cytosol] + H2O [cytosol] + Choline [extracellular space] -> ADP [cytosol] + Choline [cytosol] + H+ [cytosol] + Phosphate [cytosol]. Choline transport via ABC system, encoded by WP_072580798.1 and WP_072581646.1.
- ATP [cytosol] + H2O [cytosol] + Co2+ [extracellular space] -> ADP [cytosol] + Co2+ [cytosol] + H+ [cytosol] + Phosphate [cytosol]. Cobalt transport via ABC system, encoded by (WP_072579872.1 and WP_072579873.1 and WP_072579874.1) or (WP_072581436.1 and WP_072581437.1 and WP_099092822.1).
- H+ [extracellular space] + Chromate [cytosol] -> H+ [cytosol] + Chromate [extracellular space]. Chromate transport out via proton antiport, encoded by WP_072578655.1 or WP_072578656.1.
- Cytosine [extracellular space] + H+ [extracellular space] -> Cytosine [cytosol] + H+ [cytosol]. Cytosine transport in via proton symport, encoded by WP_072578289.1.
- ATP [cytosol] + Cu2+ [cytosol] + H2O [cytosol] -> ADP [cytosol] + H+ [cytosol] + Phosphate [cytosol] + Cu2+ [extracellular space]. Copper export via ATPase (EC 3.6.3.4), encoded by WP_072579657.1 or WP_072579827.1.
- Cytidine [extracellular space] + H+ [extracellular space] -> Cytidine [cytosol] + H+ [cytosol]. Cytidine transport in via proton symport, encoded by WP_072581657.1.
- H+ [extracellular space] + Diacetyl [cytosol] -> H+ [cytosol] + Diacetyl [extracellular space]. Diacetyl transport out via proton antiport, no gene assigned.
- D-Alanine [extracellular space] + H+ [extracellular space] <-> D-Alanine [cytosol] + H+ [cytosol]. D-alanine transport via proton symport, encoded by WP_072581155.1 or WP_072581168.1 or WP_072581640.1 or WP_072581833.1.
- Dihydroxyacetone [extracellular space] <-> Dihydroxyacetone [cytosol]. Dihydroxyacetone transport via facilitated diffusion, no gene assigned.
- ATP [cytosol] + H2O [cytosol] + Cys-Gly [extracellular space] -> ADP [cytosol] + Cys-Gly [cytosol] + H+ [cytosol] + Phosphate [cytosol]. Dipeptide transport via ABC system  cgly, encoded by WP_072580715.1 and WP_072580716.1 and WP_072580717.1 and WP_072580718.1.
- H+ [extracellular space] + D-Serine [extracellular space] <-> H+ [cytosol] + D-Serine [cytosol]. D-serine transport via proton symport, encoded by WP_072581640.1.
- ATP [cytosol] + H2O [cytosol] + Fe2+ [extracellular space] -> ADP [cytosol] + Fe2+ [cytosol] + H+ [cytosol] + Phosphate [cytosol]. Iron (II) transport via ABC system, encoded by WP_072579034.1 or WP_072581582.1.
- ATP [cytosol] + H2O [cytosol] + 2 Citrate [extracellular space] + Fe3+ [extracellular space] -> ADP [cytosol] + 2 Citrate [cytosol] + Fe3+ [cytosol] + H+ [cytosol] + Phosphate [cytosol]. Iron  III  dicitrate transport via ABC system, encoded by WP_072581623.1 and WP_072581624.1 and WP_072581625.1.
- Phosphoenolpyruvate [cytosol] + D-Fructose [extracellular space] -> D-Fructose 1-phosphate [cytosol] + Pyruvate [cytosol]. D-fructose transport via PEP:Pyr PTS, encoded by WP_072580233.1 or (WP_072580233.1 and WP_072580306.1 and WP_072580307.1).
- ATP [cytosol] + H2O [cytosol] + D-Glucose [extracellular space] -> ADP [cytosol] + D-Glucose [cytosol] + H+ [cytosol] + Phosphate [cytosol]. D-glucose transport via ABC system (EC 3.6.3.17), encoded by WP_072578304.1 and WP_072581173.1 and WP_083584248.1.
- H+ [extracellular space] + D Gluconate [extracellular space] -> H+ [cytosol] + D Gluconate [cytosol]. D gluconate transport via proton symport, no gene assigned.
- D-Gluconate [extracellular space] + H+ [extracellular space] <-> D-Gluconate [cytosol] + H+ [cytosol]. D-gluconate transport via proton symport, reversible, encoded by WP_072579647.1.
- Phosphoenolpyruvate [cytosol] + D-Glucose [extracellular space] -> D-Glucose 6-phosphate [cytosol] + Pyruvate [cytosol]. D-glucose transport via PEP:Pyr PTS, encoded by WP_072580306.1 and WP_072580307.1 and WP_072580308.1.
- ATP [cytosol] + H2O [cytosol] + L-Glutamine [extracellular space] -> ADP [cytosol] + L-Glutamine [cytosol] + H+ [cytosol] + Phosphate [cytosol]. L-glutamine transport via ABC system (EC 3.6.3.21), encoded by WP_072580786.1 and WP_072580787.1 and WP_083584399.1.
- ATP [cytosol] + H2O [cytosol] + Beta-1,3/1,4-glucan (Barley, n=6, Glc beta1->3,4 Glc) [extracellular space] -> ADP [cytosol] + H+ [cytosol] + Phosphate [cytosol] + Beta-1,3/1,4-glucan (Barley, n=6, Glc beta1->3,4 Glc) [cytosol]. Glucan transport via ATP transporter, no gene assigned.
- ATP [cytosol] + H2O [cytosol] + Beta-1,3/1,4-glucan (Barley, n=4, Glc beta1->3,4 Glc) [extracellular space] -> ADP [cytosol] + H+ [cytosol] + Phosphate [cytosol] + Beta-1,3/1,4-glucan (Barley, n=4, Glc beta1->3,4 Glc) [cytosol]. Glucan transport via ATP transporter, no gene assigned.
- L-Glutamate [extracellular space] + H+ [extracellular space] <-> L-Glutamate [cytosol] + H+ [cytosol]. L glutamate transport via proton symport  reversible, encoded by WP_072578553.1.
- L-Glutamate [extracellular space] + Sodium [extracellular space] -> L-Glutamate [cytosol] + Sodium [cytosol]. Na+/glutamate symport, encoded by WP_072578553.1.
- ATP [cytosol] + H2O [cytosol] + Glycine betaine [extracellular space] -> ADP [cytosol] + Glycine betaine [cytosol] + H+ [cytosol] + Phosphate [cytosol]. Glycine betaine transport via ABC system, encoded by (WP_072580798.1 and WP_072581646.1) or (WP_072579883.1 and WP_072579884.1 and WP_072581837.1).
- Glycine betaine [extracellular space] + H+ [extracellular space] <-> Glycine betaine [cytosol] + H+ [cytosol]. Glycine betaine transport via proton symport, reversible, encoded by WP_072580248.1 or WP_072581418.1.
- ATP [cytosol] + H2O [cytosol] + Glycerol 3-phosphate [extracellular space] -> ADP [cytosol] + Glycerol 3-phosphate [cytosol] + H+ [cytosol] + Phosphate [cytosol]. Sn-Glycerol 3-phosphate transport via ABC system (EC 3.6.3.20), encoded by WP_072581170.1 and WP_072581171.1 and WP_072581172.1.
- H+ [periplasm] + Hexadecanoate (n-C16:0) [periplasm] -> H+ [cytosol] + Hexadecanoate (n-C16:0) [cytosol]. Hexadecanoate transport via proton symport, encoded by WP_072581150.1.
- Hg2+ [extracellular space] <-> Hg2+ [cytosol]. Mercury transport, encoded by WP_072578529.1.
- H+ [extracellular space] + L-Histidine [extracellular space] <-> H+ [cytosol] + L-Histidine [cytosol]. L histidine reversible transport via proton symport, encoded by WP_083584443.1.
- H+ [extracellular space] + L-Isoleucine [extracellular space] <-> H+ [cytosol] + L-Isoleucine [cytosol]. L isoleucine reversible transport via proton symport, encoded by WP_099092728.1.
- Potassium [extracellular space] -> Potassium [cytosol]. Potassium transport via uniport (facilitated diffusion), encoded by WP_083584271.1.
- Phosphoenolpyruvate [cytosol] + Lactose [extracellular space] -> Pyruvate [cytosol] + Lactose-6-phosphate [cytosol]. Lactose transport via PEP:Pyr PTS, no gene assigned.
- H+ [extracellular space] + L-Leucine [extracellular space] <-> H+ [cytosol] + L-Leucine [cytosol]. L leucine reversible transport via proton symport, encoded by WP_099092728.1.
- L-Lysine [cytosol] + H+ [extracellular space] -> H+ [cytosol] + L-Lysine [extracellular space]. L lysine transport out via proton antiport reversible, encoded by WP_072581655.1.
- L-Lactate [cytosol] + Sodium [cytosol] + 2 H+ [extracellular space] + L-Malate [extracellular space] -> 2 H+ [cytosol] + L-Malate [cytosol] + L-Lactate [extracellular space] + Sodium [extracellular space]. Malate HNa lactate antiporter, encoded by WP_072578586.1.
- ATP [cytosol] + H2O [cytosol] + Maltose [extracellular space] -> ADP [cytosol] + H+ [cytosol] + Maltose [cytosol] + Phosphate [cytosol]. Maltose transport via ABC system (EC 3.6.3.19), encoded by WP_072578304.1 and WP_072581173.1 and WP_083584248.1.
- ATP [cytosol] + H2O [cytosol] + Maltoheptaose [extracellular space] -> ADP [cytosol] + H+ [cytosol] + Maltoheptaose [cytosol] + Phosphate [cytosol]. MALTHPabc, encoded by WP_072578304.1 and WP_072581173.1 and WP_083584248.1.
- Phosphoenolpyruvate [cytosol] + D-Mannose [extracellular space] -> D-Mannose 6-phosphate [cytosol] + Pyruvate [cytosol]. D-mannose transport via PEP:Pyr PTS, encoded by WP_072580306.1 and WP_072580307.1 and WP_072581210.1.
- ATP [cytosol] + H2O [cytosol] + L-Methionine [extracellular space] -> ADP [cytosol] + H+ [cytosol] + L-Methionine [cytosol] + Phosphate [cytosol]. L-methionine transport via ABC system, encoded by WP_072578568.1 and WP_072578569.1 and WP_072578570.1.
- ATP [cytosol] + H2O [cytosol] + L Methionine S oxide [extracellular space] -> ADP [cytosol] + H+ [cytosol] + Phosphate [cytosol] + L Methionine S oxide [cytosol]. L methionine S oxide transport via ABC system, encoded by WP_072578568.1 and WP_072578569.1 and WP_072578570.1.
- ATP [cytosol] + H2O [cytosol] + L methionine R oxide [extracellular space] -> ADP [cytosol] + H+ [cytosol] + Phosphate [cytosol] + L methionine R oxide [cytosol]. L methionine R oxide transport via ABC system, encoded by WP_072578568.1 and WP_072578569.1 and WP_072578570.1.
- Magnesium [extracellular space] -> Magnesium [cytosol]. Magnesium transport in/out via permease (no H+), encoded by WP_072580697.1 or WP_072581875.1.
- ATP [cytosol] + H2O [cytosol] + Mn2+ [extracellular space] -> ADP [cytosol] + H+ [cytosol] + Mn2+ [cytosol] + Phosphate [cytosol]. Manganese transport via ABC system (EC 3.6.3.35), encoded by WP_072580629.1 or (WP_072579153.1 and WP_072579154.1) or (WP_072578762.1 and WP_072578763.1 and WP_072578764.1 and WP_072578765.1).
- Phosphoenolpyruvate [cytosol] + D-Mannitol [extracellular space] -> D-Mannitol 1-phosphate [cytosol] + Pyruvate [cytosol]. Mannitol transport via PEP:Pyr PTS, no gene assigned.
- Sodium [cytosol] + 2 H+ [extracellular space] -> 2 H+ [cytosol] + Sodium [extracellular space]. Sodium proton antiporter (H:NA is 2), encoded by WP_072578626.1.
- H+ [periplasm] + Ammonium [periplasm] -> H+ [cytosol] + Ammonium [cytosol]. Ammonia ireversible transport (periplasm), encoded by WP_072580247.1.
- ATP [cytosol] + H2O [cytosol] + Nickel [extracellular space] -> ADP [cytosol] + H+ [cytosol] + Nickel [cytosol] + Phosphate [cytosol]. Nickel transport via ABC system (EC 3.6.3.24), no gene assigned.
- Nitrate [cytosol] + H+ [extracellular space] -> H+ [cytosol] + Nitrate [extracellular space]. Nitrate transport in via proton symport, no gene assigned.
- H+ [periplasm] + Octadecanoate (n-C18:0) [periplasm] -> H+ [cytosol] + Octadecanoate (n-C18:0) [cytosol]. Octadecanoate transport via proton symport, no gene assigned.
- H+ [periplasm] + Octadecenoate (n-C18:1) [periplasm] -> H+ [cytosol] + Octadecenoate (n-C18:1) [cytosol]. Octadecenoate transport via proton symport, no gene assigned.
- Phthiocerol dimycocerosate A (Mtb) [cytosol] -> Phthiocerol dimycocerosate A (Mtb) [extracellular space]. Pdima translocase, no gene assigned.
- H+ [extracellular space] + L-Phenylalanine [extracellular space] <-> H+ [cytosol] + L-Phenylalanine [cytosol]. L phenylalanine reversible transport via proton symport, encoded by WP_083584443.1.
- ATP [cytosol] + H2O [cytosol] + Phosphate [extracellular space] -> ADP [cytosol] + H+ [cytosol] + 2 Phosphate [cytosol]. Phosphate transport via ABC system (EC 3.6.3.27), encoded by WP_072579164.1 and WP_072579166.1 and WP_072579167.1 and WP_083584302.1.
- 3 Sodium [extracellular space] + Phosphate [extracellular space] -> 3 Sodium [cytosol] + Phosphate [cytosol]. Phosphate transport in/out via three Na+ symporter, encoded by WP_072581769.1.
- ATP [cytosol] + H2O [cytosol] + L-Proline [extracellular space] -> ADP [cytosol] + H+ [cytosol] + Phosphate [cytosol] + L-Proline [cytosol]. L-proline transport via ABC system, encoded by WP_072580798.1 and WP_072581646.1.
- H+ [extracellular space] + Raffinose [extracellular space] -> H+ [cytosol] + Raffinose [cytosol]. Raffinose transport in via proton symport, no gene assigned.
- H+ [extracellular space] + Riboflavin [extracellular space] -> H+ [cytosol] + Riboflavin [cytosol]. Riboflavin transport in via proton symport, encoded by WP_072579354.1.
- H+ [extracellular space] + Sulfate [extracellular space] -> H+ [cytosol] + Sulfate [cytosol]. Sulfate transport in via proton symport, encoded by WP_072580107.1 or WP_072581926.1.
- Sulfur [extracellular space] <-> Sulfur [cytosol]. Sulfur diffusion, spontaneous (no gene).
- H+ [extracellular space] + Thymidine [extracellular space] -> H+ [cytosol] + Thymidine [cytosol]. Thymidine transport in via proton symport, encoded by WP_072581657.1.
- H+ [extracellular space] + L-Threonine [extracellular space] <-> H+ [cytosol] + L-Threonine [cytosol]. L threonine reversible transport via proton symport, encoded by WP_072578069.1.
- ATP [cytosol] + H2O [cytosol] + Trehalose [extracellular space] -> ADP [cytosol] + H+ [cytosol] + Phosphate [cytosol] + Trehalose [cytosol]. Trehalose  transport via ABC system, encoded by WP_072578304.1 and WP_072581173.1 and WP_083584248.1.
- Phosphoenolpyruvate [cytosol] + Trehalose [extracellular space] -> Pyruvate [cytosol] + Alpha,alpha'-Trehalose 6-phosphate [cytosol]. Trehalose transport via PEP:Pyr PTS (EC 2.7.1.69), encoded by WP_072580306.1 and WP_072580307.1 and WP_072581154.1.
- H+ [extracellular space] + L-Tryptophan [extracellular space] <-> H+ [cytosol] + L-Tryptophan [cytosol]. L tryptophan reversible transport via proton symport, encoded by WP_072580844.1 or WP_083584443.1.
- H+ [periplasm] + Tetradecanoate (n-C14:0) [periplasm] -> H+ [cytosol] + Tetradecanoate (n-C14:0) [cytosol]. Tetradecanoate transport via proton symport, no gene assigned.
- H+ [extracellular space] + L-Tyrosine [extracellular space] <-> H+ [cytosol] + L-Tyrosine [cytosol]. L tyrosine reversible transport via proton symport, encoded by WP_083584443.1.
- H+ [extracellular space] + Uracil [extracellular space] -> H+ [cytosol] + Uracil [cytosol]. Uracil transport in via proton symport, encoded by WP_072580118.1 or WP_072581110.1.
- H+ [extracellular space] + L-Valine [extracellular space] <-> H+ [cytosol] + L-Valine [cytosol]. L valine reversible transport via proton symport, encoded by WP_099092728.1.
- H+ [extracellular space] + Xanthine [extracellular space] -> H+ [cytosol] + Xanthine [cytosol]. Xanthine transport in via proton symport, encoded by WP_072579677.1.
- ATP [cytosol] + H2O [cytosol] + Zinc [extracellular space] -> ADP [cytosol] + H+ [cytosol] + Phosphate [cytosol] + Zinc [cytosol]. Zinc transport via ABC system (EC 3.6.3.5), encoded by WP_072580629.1 or (WP_072579153.1 and WP_072579154.1).
- ATP [cytosol] + H2O [cytosol] + D-Ribose [extracellular space] -> ADP [cytosol] + H+ [cytosol] + Phosphate [cytosol] + D-Ribose [cytosol]. D-ribose transport via ABC system (EC 3.6.3.17), encoded by (WP_072578304.1 and WP_072581173.1 and WP_083584248.1) or (WP_072578385.1 and WP_072578386.1 and WP_072578387.1 and WP_072578388.1).
- ATP [cytosol] + H2O [cytosol] + D-Ribose [cytosol] -> ADP [cytosol] + H+ [cytosol] + Phosphate [cytosol] + D-Ribose [extracellular space]. D ribose transport out via ABC system, encoded by WP_072578385.1 and WP_072578386.1 and WP_072578387.1 and WP_072578388.1.

Genes: WP_083584443.1, WP_072580974.1, WP_072580975.1, WP_072581843.1, WP_072580099.1, WP_099092787.1, WP_072579657.1, WP_072580320.1, WP_072580798.1, WP_072581646.1, WP_072579872.1, WP_072579873.1, WP_072579874.1, WP_072581436.1, WP_072581437.1, WP_099092822.1, WP_072578655.1, WP_072578656.1, WP_072578289.1, WP_072579827.1, WP_072581657.1, WP_072581155.1, WP_072581168.1, WP_072581640.1, WP_072581833.1, WP_072580715.1, WP_072580716.1, WP_072580717.1, WP_072580718.1, WP_072579034.1, WP_072581582.1, WP_072581623.1, WP_072581624.1, WP_072581625.1, WP_072580233.1, WP_072580306.1, WP_072580307.1, WP_072578304.1, WP_072581173.1, WP_083584248.1, WP_072579647.1, WP_072580308.1, WP_072580786.1, WP_072580787.1, WP_083584399.1, WP_072578553.1, WP_072579883.1, WP_072579884.1, WP_072581837.1, WP_072580248.1, WP_072581418.1, WP_072581170.1, WP_072581171.1, WP_072581172.1, WP_072581150.1, WP_072578529.1, WP_099092728.1, WP_083584271.1, WP_072581655.1, WP_072578586.1, WP_072581210.1, WP_072578568.1, WP_072578569.1, WP_072578570.1, WP_072580697.1, WP_072581875.1, WP_072580629.1, WP_072579153.1, WP_072579154.1, WP_072578762.1, WP_072578763.1, WP_072578764.1, WP_072578765.1, WP_072578626.1, WP_072580247.1, WP_072579164.1, WP_072579166.1, WP_072579167.1, WP_083584302.1, WP_072581769.1, WP_072578385.1, WP_072578386.1, WP_072578387.1, WP_072578388.1, WP_072579354.1, WP_072580107.1, WP_072581926.1, WP_072578069.1, WP_072581154.1, WP_072580844.1, WP_072580118.1, WP_072581110.1, WP_072579677.1